A KEGG organism pathway
Organism: Enterococcus rotai (Prokaryotes > Bacteria > Bacilli > Enterococcus)
Derived from the reference map by orthology, which does not show that the pathway is active here.
Only part of this genome's gene assignments is listed here.

[Interactions and regulation (reference wiring, genes placed by orthology)]
Orthophosphate is linked to ATZ35_12745 [phoR] (relation type not given).

[Genes]
ATZ35_02380: potassium-transporting ATPase subunit B [K01547; EC 7.2.2.6]
ATZ35_12745: PAS domain-containing sensor histidine kinase [K07636; EC 2.7.13.3]
ATZ35_11840: PAS domain-containing sensor histidine kinase [K07652; EC 2.7.13.3]
ATZ35_11025: antiporter [K07784]
ATZ35_08550: histidine kinase [K19081; EC 2.7.13.3]

The pathway described above: Two-component system - Enterococcus rotai
KEGG pathway erx02020
Class: Environmental Information Processing > Signal transduction
